Mannose type O-glycan biosynthesis - Nocardia asteroides
KEGG pathway nad00515
Organism: Nocardia asteroides (Prokaryotes > Bacteria > Actinomycetota > Nocardia)
The steps and any description are KEGG's general ones. This genome's genes are matched to them by orthology.
Class: Metabolism > Glycan biosynthesis and metabolism

Reactions
- Dolichyl phosphate D-mannose + [Protein]-L-serine => (Man)1 (Ser/Thr)1. Dolichyl phosphate D-mannose + [Protein]-L-serine <=> Dolichyl phosphate + G13027 (R07620, EC 2.4.1.109). Catalysed by dolichyl-phosphate-mannose-protein mannosyltransferase: NCTC11293_06288.
